Riboflavin biosynthesis in Campylobacter avium LMG 24591

Class: Cofactor biosynthesis. Proteins placed by automatic annotation (unreviewed entries).

Sub-pathway: 2-hydroxy-3-oxobutyl phosphate from D-ribulose 5-phosphate
Step 1 of 1: 3,4-dihydroxy-2-butanone-4-phosphate synthase (EC 4.1.99.12). Genes: ribAB (CAV_0966, A0A222MX01)
  D-ribulose 5-phosphate = (2S)-2-hydroxy-3-oxobutyl phosphate + formate + H(+) [RHEA:18457]

Sub-pathway: 5-amino-6-(D-ribitylamino)uracil from GTP
Step 1 of 4: GTP cyclohydrolase II (EC 3.5.4.25). Genes: ribA (CAV_0446, A0A222MVZ0)
  GTP + 4 H2O = 2,5-diamino-6-hydroxy-4-(5-phosphoribosylamino)-pyrimidine + formate + 2 phosphate + 3 H(+) [RHEA:23704]

Sub-pathway: riboflavin from 2-hydroxy-3-oxobutyl phosphate and 5-amino-6-(D-ribitylamino)uracil
Step 1 of 2: 6,7-dimethyl-8-ribityllumazine synthase (EC 2.5.1.78). Genes: ribH (CAV_1511, A0A222MZ92)
  (2S)-2-hydroxy-3-oxobutyl phosphate + 5-amino-6-(D-ribitylamino)uracil = 6,7-dimethyl-8-(1-D-ribityl)lumazine + phosphate + 2 H2O + H(+) [RHEA:26152]

Not placed at a step:
Other members. Genes: ribD (CAV_0006, A0A222MUR7)
